One subsystem of AGORA2 Helicobacter fennelliae NCTC13102, a genome-scale metabolic model of Helicobacter fennelliae NCTC13102, version 2.01: 17 reactions and 12 genes.
Reactions are grouped by the subsystem they have in other AGORA2 strains.

reaction | equation | compartment | EC | gene rule | PMID
5-deoxyadenosine nuclosidase | 5-Deoxyadenosine + Water → 5-deoxyribose + Adenine | cytoplasm | - | - | -
acetylornithine transaminase | N(2)-acetyl-L-ornithine + 2-Oxoglutarate ⇌ 2-acetamido-5-oxopentanoate + L-glutamate | cytoplasm | 2.6.1.11 | DRZ97_RS07675 | -
glutamate 5-kinase | ATP + L-glutamate → ADP + L-Glutamate 5-phosphate | cytoplasm | 2.7.2.11 | DRZ97_RS08625 | -
Glutamate-5-semialdehyde dehydrogenase, reversible | L-Glutamate 5-phosphate + proton + Nicotinamide adenine dinucleotide phosphate - reduced ⇌ L-Glutamate 5-semialdehyde + Nicotinamide adenine dinucleotide phosphate + hydrogenphosphate | cytoplasm | 1.2.1.41 | DRZ97_RS08630 | -
ornithine transacetylase | N(2)-acetyl-L-ornithine + L-glutamate ⇌ N-acetyl-L-glutamate(2-) + Ornithine | cytoplasm | 2.3.1.35 | DRZ97_RS07665 | -
acetylglutamate kinase | N-acetyl-L-glutamate(2-) + ATP → N-acetyl-L-gamma-glutamyl phosphate(3-) + ADP | cytoplasm | 2.7.2.8 | DRZ97_RS07670 | -
amidase | 4-Guanidinobutanamide + Water → 4-Guanidinobutanoate + Ammonium | cytoplasm | 3.5.1.4 | DRZ97_RS06030 | -
amidase | Water + 2-Phenylacetamide → Ammonium + phenylacetate | cytoplasm | 3.5.1.4 | DRZ97_RS06030 | -
amidase | Acetamide + Water → Acetate + Ammonium | cytoplasm | 3.5.1.4 | DRZ97_RS06030 | -
amidase | Acrylamide + Water → acrylate + Ammonium | cytoplasm | 3.5.1.4 | DRZ97_RS06030 | -
arginine decarboxylase | L-arginine + proton → agmatinium(2+) + Carbon dioxide | cytoplasm | 4.1.1.19 | DRZ97_RS04780 | -
Agmantine deiminase | agmatinium(2+) + Water → N-Carbamoylputrescine + Ammonium | cytoplasm | 3.5.3.12 | DRZ97_RS03145 | -
L-Erythro-4-Hydroxyglutamate:2-Oxoglutarate Aminotransferase | 2-Oxoglutarate + erythro-4-hydroxy-L-glutamate(1-) → 4-hydroxy-2-oxoglutarate(2-) + L-glutamate | cytoplasm | 2.6.1.1 | DRZ97_RS01360 or DRZ97_RS03115 | -
L-ProlineNADP+ 5-oxidoreductase | Nicotinamide adenine dinucleotide phosphate + L-proline ⇌ 1-Pyrroline-5-carboxylate + 2 proton + Nicotinamide adenine dinucleotide phosphate - reduced | cytoplasm | 1.5.1.2 | DRZ97_RS02345 | -
L-ProlineNAD+ 5-Oxidoreductase | Nicotinamide adenine dinucleotide + L-proline → 1-Pyrroline-5-carboxylate + 2 proton + Nicotinamide adenine dinucleotide - reduced | cytoplasm | 1.5.1.2, 1.5.99.8 | DRZ97_RS02345 | -
Proline Dehydrogenase | Flavin adenine dinucleotide oxidized + L-proline → 1-Pyrroline-5-carboxylate + Flavin adenine dinucleotide reduced + proton | cytoplasm | 1.5.-.-, 1.5.99.8 | DRZ97_RS05095 | -
Proline dehydrogenase (trans-4-Hydroxy-L-proline) | trans-4-hydroxy-L-proline + Flavin adenine dinucleotide oxidized ⇌ L-1-Pyrroline-3-hydroxy-5-carboxylate + Flavin adenine dinucleotide reduced + proton | cytoplasm | 1.5.99.8 | DRZ97_RS05095 | -

Subsystem: Arginine and proline metabolism